A KEGG organism pathway
Organism: Indicator indicator (greater honeyguide) (Eukaryotes > Animals > Birds > other Telluraves)
Projected from a reference pathway through KEGG orthologs, so not all of it need apply to this organism.
Only part of this genome's gene assignments is listed here.

Interactions and regulation (reference wiring, genes placed by orthology)
  Key: -> activation, -| inhibition, => induced expression, =| repressed expression, --- binding, -+- dissociation, ..> indirect effect, -/- lost interaction, ... state change.
  128973281 [TNFRSF1A] -> TRADD
  TRADD -> TRAF2
  TRAF2 -> MTOR; MAPK8/MAPK9/MAPK10; CHUK/IKBKB (indirect effect)
  MTOR -| IRS1
  CHUK/IKBKB phosphorylates NFKBIA
  CHUK/IKBKB -| IRS1 (phosphorylation)
  MAPK8/MAPK9/MAPK10 -| IRS1 (phosphorylation)
  TNFRSF1B -> TRAF2
  NFKB1 -+- NFKBIA
  NFKB1 => SOCS3
  SOCS3 -| IRS1; JAK2
  JAK2 -> STAT3; PTPN11/128977545 [PTPN11] (phosphorylation)
  STAT3 => SOCS3; POMC; CPT1A
  STAT3 =| PPARGC1A; AGRP; NPY
  CPT1A is linked to ACSL5 group (ACSL5, ACSL1, ACSL3, ACSL4, ACSL6) via Acyl-CoA
  ACSL5 group is linked to Fatty acid (relation type not given)
  PRKCQ -> CHUK/IKBKB; MAPK8/MAPK9/MAPK10
  PRKCQ is linked to Diacylglycerol (relation type not given)
  AKT3/AKT1 is linked to N-Acylsphingosine (relation type not given)
  CD36 is linked to Fatty acid (relation type not given)
  ADIPOQ -> ADIPOR2/ADIPOR1
  ADIPOR2/ADIPOR1 -> PPARA (indirect effect)
  ADIPOR2/ADIPOR1 --- APPL1
  PPARA => CPT1A
  PPARA is linked to Long-chain fatty acid (relation type not given)
  Calcium cation -> CAMKK2
  CAMKK2 -> PRKAA2 group (PRKAA2, PRKAA1, PRKAB2, PRKAB1, PRKAG3, PRKAG2, PRKAG1) (phosphorylation)
  PRKAA2 group -> SLC2A1 (indirect effect)
  PRKAA2 group -| PCK1; G6PC2/G6PC1 (indirect effect)
  PRKAA2 group -| ACACB (phosphorylation)
  ACACB is linked to CPT1A via Malonyl-CoA
  STK11 -> PRKAA2 group (phosphorylation)
  RXRA/RXRG is linked to 9-cis-Retinoic acid (relation type not given)

Genes
  G6PC2 (128967113): glucose-6-phosphatase [K01084; EC 3.1.3.9]
  G6PC1 (128978809): glucose-6-phosphatase [K01084; EC 3.1.3.9]
  PCK1 (128975017): phosphoenolpyruvate carboxykinase (GTP) [K01596; EC 4.1.1.32]
  ACSL5 (128968226): long-chain-fatty-acid---CoA ligase [K01897; EC 6.2.1.3]
  ACSL1 (128968527): long-chain-fatty-acid---CoA ligase [K01897; EC 6.2.1.3]
  ACSL3 (128970642): long-chain-fatty-acid---CoA ligase [K01897; EC 6.2.1.3]
  ACSL4 (128972715): long-chain-fatty-acid---CoA ligase [K01897; EC 6.2.1.3]
  ACSL6 (128973121): long-chain-fatty-acid---CoA ligase [K01897; EC 6.2.1.3]
  ACACB (128975572): acetyl-CoA carboxylase / biotin carboxylase 2 [K01946; EC 6.4.1.2, 6.3.4.14, 2.1.3.15]
  NFKB1 (128968703): nuclear factor NF-kappa-B p105 subunit [K02580]
  128973281: tumor necrosis factor receptor superfamily member 1A [K03158]
  TRADD (128973359): tumor necrosis factor receptor type 1-associated DEATH domain protein [K03171]
  TRAF2 (128976091): TNF receptor-associated factor 2 [K03173; EC 2.3.2.27]
  MAPK8 (128968118): mitogen-activated protein kinase 8/9/10 (c-Jun N-terminal kinase) [K04440; EC 2.7.11.24]
  MAPK9 (128973042): mitogen-activated protein kinase 8/9/10 (c-Jun N-terminal kinase) [K04440; EC 2.7.11.24]
  MAPK10 (128975485): mitogen-activated protein kinase 8/9/10 (c-Jun N-terminal kinase) [K04440; EC 2.7.11.24]
  JAK2 (128979181): Janus kinase 2 [K04447; EC 2.7.10.2]
  AKT3 (128980721): RAC serine/threonine-protein kinase [K04456; EC 2.7.11.1]
  AKT1 (128981823): RAC serine/threonine-protein kinase [K04456; EC 2.7.11.1]
  CHUK (128980274): inhibitor of nuclear factor kappa-B kinase subunit alpha [K04467; EC 2.7.11.10]
  STAT3 (128978756): signal transducer and activator of transcription 3 [K04692]
  SOCS3 (128976656): suppressor of cytokine signaling 3 [K04696]
  NFKBIA (128981397): NF-kappa-B inhibitor alpha [K04734]
  TNFRSF1B (128977519): tumor necrosis factor receptor superfamily member 1B [K05141]
  POMC (128969167): proopiomelanocortin [K05228]
  AGRP (128973491): agouti related protein [K05231]
  NPY (128969989): neuropeptide Y [K05232]
  CD36 (128981246): CD36 antigen [K06259]
  PRKAA2 (128969682): 5'-AMP-activated protein kinase, catalytic alpha subunit [K07198; EC 2.7.11.31]
  PRKAA1 (128979148): 5'-AMP-activated protein kinase, catalytic alpha subunit [K07198; EC 2.7.11.31]
  PRKAB2 (128969489): 5'-AMP-activated protein kinase, regulatory beta subunit [K07199]
  PRKAB1 (128975673): 5'-AMP-activated protein kinase, regulatory beta subunit [K07199]
  PRKAG3 (128966846): 5'-AMP-activated protein kinase, regulatory gamma subunit [K07200]
  PRKAG2 (128973735): 5'-AMP-activated protein kinase, regulatory gamma subunit [K07200]
  PRKAG1 (128980313): 5'-AMP-activated protein kinase, regulatory gamma subunit [K07200]
  PPARGC1A (128974841): alpha peroxisome proliferator-activated receptor gamma coactivator 1-alpha [K07202]
  MTOR (128977426): serine/threonine-protein kinase mTOR [K07203; EC 2.7.11.1]
  IKBKB (128978726): inhibitor of nuclear factor kappa-B kinase subunit beta [K07209; EC 2.7.11.10]
  PTPN11 (128975864): tyrosine-protein phosphatase non-receptor type 11 [K07293; EC 3.1.3.48]
  128977545: tyrosine-protein phosphatase non-receptor type 11 [K07293; EC 3.1.3.48]
  PPARA (128981228): peroxisome proliferator-activated receptor alpha [K07294]
  ADIPOQ (128970646): adiponectin [K07296]
  ADIPOR2 (128971079): adiponectin receptor [K07297]
  ADIPOR1 (128980417): adiponectin receptor [K07297]
  STK11 (128980472): serine/threonine-protein kinase 11 [K07298; EC 2.7.11.1]
  SLC2A1 (128977464): MFS transporter, SP family, solute carrier family 2 (facilitated glucose transporter), member 1 [K07299]
  CAMKK2 (128975576): calcium/calmodulin-dependent protein kinase kinase 2 [K07359; EC 2.7.11.17]
  RXRA (128976169): retinoid X receptor alpha [K08524]
  RXRG (128969303): retinoid X receptor gamma [K08526]
  APPL1 (128971596): DCC-interacting protein 13 alpha [K08733]
  CPT1A (128973841): carnitine O-palmitoyltransferase 1, liver isoform [K08765; EC 2.3.1.21]
  IRS1 (128970738): insulin receptor substrate 1 [K16172]
  PRKCQ (128981231): novel protein kinase C theta type [K18052; EC 2.7.11.13]

The pathway described above: Adipocytokine signaling pathway - Indicator indicator (greater honeyguide)
KEGG pathway iin04920
Class: Organismal Systems > Endocrine system
